Organism: Galdieria sulphuraria
Source: MapMan bin assignment (Mercator4 X4, Ensembl Plants 39)

Genes assigned to this bin (1):
- Gasu_37130 (translation initiation factor eIF-1A)

MapMan bin: Protein biosynthesis > translation initiation > pre-initiation complex (PIC) > eIF1A PIC assembly factor
Identifier: 17.3.1.2
Parent bin: Protein biosynthesis > translation initiation > pre-initiation complex (PIC)
